# Virion - Ebolavirus, Lyssavirus and Morbillivirus - Notothenia coriiceps (black rockcod)
KEGG pathway ncc03265
Organism: Notothenia coriiceps (black rockcod) (Eukaryotes > Animals > Fishes > other Teleostei)
Derived from the reference map by orthology, which does not show that the pathway is active here.
Class: Genetic Information Processing > Information processing in viruses

## Genes
  ngfra (104955810): tumor necrosis factor receptor superfamily member 16-like [K02583]
  chrna1 (104965546): acetylcholine receptor subunit alpha [K04803]
  ncam1b (104959954): neural cell adhesion molecule 1 [K06491]
  pvrl4 (104945965): nectin-4 [K06593]
  npc1 (104942436): Niemann-Pick C1 protein [K12385]
